Valine, leucine, and isoleucine metabolism in Pseudoalteromonas citrea DSM 8771 NCIMB 1889
Subsystem of EMBL GEMs Pseudoalteromonas citrea DSM 8771 NCIMB 1889, a genome-scale metabolic model of Pseudoalteromonas citrea DSM 8771 NCIMB 1889. It holds 20 reactions and 16 genes.
The model file names no subsystems; reactions are grouped by the subsystem or pathway that their identifiers have in BiGG, VMH, KEGG or MetaCyc, so a group may be only a fragment of its pathway.

1. 3-hydroxyisobutyryl-CoA hydrolase (3HBCOAHL), EC 3.1.2.4
   H2O + (S)-3-Hydroxyisobutyryl-CoA -> CoA + H+ + 3-Hydroxy-2-methylpropanoate  (cytosol)

2. 3-hydroxyisobutyrate dehydrogenase (HIBDkt), EC 1.1.1.35
   NAD+ + 3-Hydroxy-2-methylpropanoate -> H+ + NADH + (S)-Methylmalonate semialdehyde  (cytosol)
   Genes: WP_010363188.1

3. Acetolactate synthase (ACLS), EC 2.2.1.6
   H+ + 2 Pyruvate -> (S)-2-Acetolactate + CO2  (cytosol)
   Genes: (WP_010361903.1 and WP_010361904.1) or (WP_010367048.1 and WP_010367050.1)

4. Ketol-acid reductoisomerase (2,3-dihydroxy-3-methylbutanoate) (KARA1), EC 1.1.1.86
   (R)-2,3-Dihydroxy-3-methylbutanoate + NADP+ <-> (S)-2-Acetolactate + H+ + NADPH  (cytosol)
   Genes: WP_010367170.1

5. Acyl CoA dehydrogenase  isobutyryl CoA (ACOADH2), EC 1.3.99.2
   O2 + 2 Isobutyryl-CoA -> 2 H2O + 2 2-Methylprop-2-enoyl-CoA  (cytosol)
   Genes: WP_010362065.1

6. Dihydroxy-acid dehydratase (2,3-dihydroxy-3-methylbutanoate) (DHAD1), EC 4.2.1.9
   (R)-2,3-Dihydroxy-3-methylbutanoate -> 3-Methyl-2-oxobutanoate + H2O  (cytosol)
   Genes: WP_010367045.1

7. 2-isopropylmalate synthase (IPPS), EC 2.3.3.13
   3-Methyl-2-oxobutanoate + Acetyl-CoA + H2O -> 3-Carboxy-3-hydroxy-4-methylpentanoate + CoA + H+  (cytosol)
   Genes: WP_010367269.1

8. 2-isopropylmalate hydratase (IPPMIb), EC 4.2.1.33
   2-Isopropylmaleate + H2O <-> 3-Carboxy-3-hydroxy-4-methylpentanoate  (cytosol)
   Genes: WP_010367271.1 and WP_010367272.1

9. Valine dehydrogenase (VALDHr), EC 1.4.1.23, 1.4.1.9
   H2O + NAD+ + L-Valine <-> 3-Methyl-2-oxobutanoate + H+ + NADH + Ammonium  (cytosol)
   Genes: WP_010364993.1

10. Valine transaminase (VALTA), EC 2.6.1.6
   2-Oxoglutarate + L-Valine <-> 3-Methyl-2-oxobutanoate + L-Glutamate  (cytosol)
   Genes: WP_010367046.1

11. Isoleucine transaminase (ILETA), EC 2.6.1.42
   2-Oxoglutarate + L-Isoleucine <-> (S)-3-Methyl-2-oxopentanoate + L-Glutamate  (cytosol)
   Genes: WP_010367046.1

12. Leucine transaminase (irreversible) (LEUTAi), EC 2.6.1.67
   4-Methyl-2-oxopentanoate + L-Glutamate -> 2-Oxoglutarate + L-Leucine  (cytosol)
   Genes: WP_010367046.1

13. L leucine dehydrogenase (LLEUDr), EC 1.4.1.9
   H2O + L-Leucine + NAD+ <-> 4-Methyl-2-oxopentanoate + H+ + NADH + Ammonium  (cytosol)
   Genes: WP_010364993.1

14. 3-isopropylmalate dehydrogenase (IPMD), EC 1.1.1.85
   3-Carboxy-2-hydroxy-4-methylpentanoate + NAD+ -> 3-Carboxy-4-methyl-2-oxopentanoate + H+ + NADH  (cytosol)
   Genes: WP_010367270.1

15. 2-Oxo-4-methyl-3-carboxypentanoate decarboxylation (OMCDC), EC 1.1.1.85
   3-Carboxy-4-methyl-2-oxopentanoate + H+ -> 4-Methyl-2-oxopentanoate + CO2  (cytosol)
   Genes: WP_010367270.1 (can also be spontaneous)

16. 3-isopropylmalate dehydratase (IPPMIa), EC 4.2.1.33
   3-Carboxy-2-hydroxy-4-methylpentanoate <-> 2-Isopropylmaleate + H2O  (cytosol)
   Genes: WP_010367271.1 and WP_010367272.1

17. L-threonine deaminase (THRD_L), EC 4.3.1.19
   L-Threonine -> 2-Oxobutanoate + Ammonium  (cytosol)
   Genes: WP_010364986.1 or WP_010367043.1

18. 2-aceto-2-hydroxybutanoate synthase (ACHBS), EC 2.2.1.6
   2-Oxobutanoate + H+ + Pyruvate -> (S)-2-Aceto-2-hydroxybutanoate + CO2  (cytosol)
   Genes: (WP_010361903.1 and WP_010361904.1) or (WP_010367048.1 and WP_010367050.1)

19. Ketol-acid reductoisomerase (2-Acetolactate) (KARA2), EC 1.1.1.86
   (S)-2-Aceto-2-hydroxybutanoate + H+ + NADPH <-> (R)-2,3-Dihydroxy-3-methylpentanoate + NADP+  (cytosol)
   Genes: WP_010367170.1

20. Dihydroxy-acid dehydratase (2,3-dihydroxy-3-methylpentanoate) (DHAD2), EC 4.2.1.9
   (R)-2,3-Dihydroxy-3-methylpentanoate -> (S)-3-Methyl-2-oxopentanoate + H2O  (cytosol)
   Genes: WP_010367045.1